# Chromatin organisation > DNA methylation > RNA-directed DNA methylation (RdDM) pathway > DNA methylation accessory complex (DDR) > component DMS3

Organism: Oryza sativa ssp. indica
Source: MapMan bin assignment (PLAZA 5.0)

Genes assigned to this bin (1):
- OsR498G0100493800.01

Identifier: 12.5.1.14.2
Parent bin: Chromatin organisation > DNA methylation > RNA-directed DNA methylation (RdDM) pathway > DNA methylation accessory complex (DDR)
